AGORA2 Variovorax paradoxus H108: Glycerophospholipid metabolism (part 2 of 2)
Organism: Variovorax paradoxus H108
182 reactions and 50 genes.

- CDP-1,2-dianteisoheptadecanoylglycerol (14-methyl-hexadecanoyl, anteiso-C17) + Glycerol 3-phosphate → CMP + H+ + Phosphatidylglycerophosphate (14-methyl-hexadecanoyl, anteiso-C17) in the cytosol. anteisoheptadecanoyl-CDPdiacylglycerolsn-glycerol-3-phosphate 3-phosphatidyltransferase (EC 2.7.8.5), encoded by APR47_RS05265 or APR47_RS18440.
- H2O + Phosphatidylglycerophosphate (14-methyl-hexadecanoyl, anteiso-C17) → Phosphatidylglycerol (14-methyl-hexadecanoyl, anteiso-C17) + phosphate in the cytosol. anteisoheptadecanoyl-Phosphatidylglycerophosphate phosphohydrolase (EC 3.1.3.27), encoded by APR47_RS30115 or APR47_RS22280.
- CDP-1,2-dianteisoheptadecanoylglycerol (14-methyl-hexadecanoyl, anteiso-C17) + L-serine → CMP + H+ + Phosphatidylserine (14-methyl-hexadecanoyl, anteiso-C17) in the cytosol. anteisoheptadecanoyl-CDPdiacylglycerol-serine O-phosphatidyltransferase (EC 2.7.8.8), encoded by APR47_RS21410 or APR47_RS09390.
- H+ + Phosphatidylserine (14-methyl-hexadecanoyl, anteiso-C17) → CO2 + Phosphatidylethanolamine (14-methyl-hexadecanoyl, anteiso-C17) in the cytosol. anteisoheptadecanoyl-phosphatidylserine decarboxylase (EC 4.1.1.65), encoded by APR47_RS27995.
- Glycerol 3-phosphate + H+ + fa1coa,Iso-C14:0 CoA Isotetradecanoyl-CoA → 1-isotetradecanoyl-sn-glycerol 3-phosphate (12-methyl-tridecanoyl, iso-C14) + CoA in the cytosol. isotetradecanoyl-glycerol-3-phosphate O-acyltransferase (EC 2.3.1.15), encoded by APR47_RS08855 and APR47_RS31430.
- 1-isotetradecanoyl-sn-glycerol 3-phosphate (12-methyl-tridecanoyl, iso-C14) + fa1coa,Iso-C14:0 CoA Isotetradecanoyl-CoA → CoA + H+ + 1,2-diisotetradecanoyl-sn-glycerol 3-phosphate (12-methyl-tridecanoyl, iso-C14) in the cytosol. isotetradecanoyl-1-acylglycerol-3-phosphate O-acyltransferase (EC 2.3.1.51), encoded by APR47_RS28315 or APR47_RS18460 or APR47_RS05995.
- CTP + H+ + 1,2-diisotetradecanoyl-sn-glycerol 3-phosphate (12-methyl-tridecanoyl, iso-C14) → CDP-1,2-diisotetradecanoylglycerol (12-methyl-tridecanoyl, iso-C14) + Diphosphate in the cytosol. isotetradecanoyl-phosphatidate cytidylyltransferase (EC 2.7.7.41), encoded by APR47_RS18465 or APR47_RS20390 or APR47_RS28320.
- CDP-1,2-diisotetradecanoylglycerol (12-methyl-tridecanoyl, iso-C14) + Glycerol 3-phosphate → CMP + H+ + Phosphatidylglycerophosphate (12-methyltridecanoyl, iso-C14) in the cytosol. isotetradecanoyl-CDPdiacylglycerolsn-glycerol-3-phosphate 3-phosphatidyltransferase (EC 2.7.8.5), encoded by APR47_RS05265 or APR47_RS18440.
- H2O + Phosphatidylglycerophosphate (12-methyltridecanoyl, iso-C14) → Phosphatidylglycerol (12-methyltridecanoyl, iso-C14) + phosphate in the cytosol. isotetradecanoyl-Phosphatidylglycerophosphate phosphohydrolase (EC 3.1.3.27), encoded by APR47_RS30115 or APR47_RS22280.
- CDP-1,2-diisotetradecanoylglycerol (12-methyl-tridecanoyl, iso-C14) + L-serine → CMP + H+ + Phosphatidylserine (12-methyl-tridecanoyl, iso-C14) in the cytosol. isotetradecanoyl-CDPdiacylglycerol-serine O-phosphatidyltransferase (EC 2.7.8.8), encoded by APR47_RS21410 or APR47_RS09390.
- H+ + Phosphatidylserine (12-methyl-tridecanoyl, iso-C14) → CO2 + Phosphatidylethanolamine (12-methyl-tridecanoyl, iso-C14) in the cytosol. isotetradecanoyl-phosphatidylserine decarboxylase (EC 4.1.1.65), encoded by APR47_RS27995.
- Glycerol 3-phosphate + H+ + fa3coa,Iso-C15:0 CoA Isopentadecanoyl-CoA → 1-isopentadecanoyl-sn-glycerol 3-phosphate (13-methyl-tetradecanoyl, iso-C15) + CoA in the cytosol. isopentadecanoyl-glycerol-3-phosphate O-acyltransferase (EC 2.3.1.15), encoded by APR47_RS31430 and APR47_RS08855.
- 1-isopentadecanoyl-sn-glycerol 3-phosphate (13-methyl-tetradecanoyl, iso-C15) + fa3coa,Iso-C15:0 CoA Isopentadecanoyl-CoA → CoA + H+ + 1,2-diisopentadecanoyl-sn-glycerol 3-phosphate (13-methyl-tetradecanoyl, iso-C15) in the cytosol. isopentadecanoyl-1-acylglycerol-3-phosphate O-acyltransferase (EC 2.3.1.51), encoded by APR47_RS05995 or APR47_RS18460 or APR47_RS28315.
- CTP + H+ + 1,2-diisopentadecanoyl-sn-glycerol 3-phosphate (13-methyl-tetradecanoyl, iso-C15) → CDP-1,2-diisopentadecanoylglycerol (13-methyl-tetradecanoyl, iso-C15) + Diphosphate in the cytosol. isopentadecanoyl-phosphatidate cytidylyltransferase (EC 2.7.7.41), encoded by APR47_RS20390 or APR47_RS28320 or APR47_RS18465.
- CDP-1,2-diisopentadecanoylglycerol (13-methyl-tetradecanoyl, iso-C15) + Glycerol 3-phosphate → CMP + H+ + Phosphatidylglycerophosphate (13-methyltetradecanoyl, iso-C15) in the cytosol. isopentadecanoyl-CDPdiacylglycerolsn-glycerol-3-phosphate 3-phosphatidyltransferase (EC 2.7.8.5), encoded by APR47_RS18440 or APR47_RS05265.
- H2O + Phosphatidylglycerophosphate (13-methyltetradecanoyl, iso-C15) → Phosphatidylglycerol (13-methyltetradecanoyl, iso-C15) + phosphate in the cytosol. isopentadecanoyl-Phosphatidylglycerophosphate phosphohydrolase (EC 3.1.3.27), encoded by APR47_RS30115 or APR47_RS22280.
- CDP-1,2-diisopentadecanoylglycerol (13-methyl-tetradecanoyl, iso-C15) + L-serine → CMP + H+ + Phosphatidylserine (13-methyl-tetradecanoyl, iso-C15) in the cytosol. isopentadecanoyl-CDPdiacylglycerol-serine O-phosphatidyltransferase (EC 2.7.8.8), encoded by APR47_RS21410 or APR47_RS09390.
- H+ + Phosphatidylserine (13-methyl-tetradecanoyl, iso-C15) → CO2 + Phosphatidylethanolamine (13-methyl-tetradecanoyl, iso-C15) in the cytosol. isopentadecanoyl-phosphatidylserine decarboxylase (EC 4.1.1.65), encoded by APR47_RS27995.
- Glycerol 3-phosphate + H+ + fa6coa,Iso-C16:0 CoA Isohexadecanoyl-CoA → 1-isohexadecanoyl-sn-glycerol 3-phosphate (14-methyl-pentadecanoyl, iso-C16) + CoA in the cytosol. isohexadecanoyl-glycerol-3-phosphate O-acyltransferase (EC 2.3.1.15), encoded by APR47_RS08855 and APR47_RS31430.
- 1-isohexadecanoyl-sn-glycerol 3-phosphate (14-methyl-pentadecanoyl, iso-C16) + fa6coa,Iso-C16:0 CoA Isohexadecanoyl-CoA → CoA + H+ + 1,2-diisohexadecanoyl-sn-glycerol 3-phosphate (14-methyl-pentadecanoyl, iso-C16) in the cytosol. isohexadecanoyl-1-acylglycerol-3-phosphate O-acyltransferase (EC 2.3.1.51), encoded by APR47_RS28315 or APR47_RS18460 or APR47_RS05995.
- CTP + H+ + 1,2-diisohexadecanoyl-sn-glycerol 3-phosphate (14-methyl-pentadecanoyl, iso-C16) → CDP-1,2-diisohexadecanoylglycerol (14-methyl-pentadecanoyl, iso-C16) + Diphosphate in the cytosol. isohexadecanoyl-phosphatidate cytidylyltransferase (EC 2.7.7.41), encoded by APR47_RS18465 or APR47_RS28320 or APR47_RS20390.
- CDP-1,2-diisohexadecanoylglycerol (14-methyl-pentadecanoyl, iso-C16) + Glycerol 3-phosphate → CMP + H+ + Phosphatidylglycerophosphate (14-methylpentadecanoyl, iso-C16) in the cytosol. isohexadecanoyl-CDPdiacylglycerolsn-glycerol-3-phosphate 3-phosphatidyltransferase (EC 2.7.8.5), encoded by APR47_RS05265 or APR47_RS18440.
- H2O + Phosphatidylglycerophosphate (14-methylpentadecanoyl, iso-C16) → Phosphatidylglycerol (14-methylpentadecanoyl, iso-C16) + phosphate in the cytosol. isohexadecanoyl-Phosphatidylglycerophosphate phosphohydrolase (EC 3.1.3.27), encoded by APR47_RS30115 or APR47_RS22280.
- CDP-1,2-diisohexadecanoylglycerol (14-methyl-pentadecanoyl, iso-C16) + L-serine → CMP + H+ + Phosphatidylserine (14-methyl-pentadecanoyl, iso-C16) in the cytosol. isohexadecanoyl-CDPdiacylglycerol-serine O-phosphatidyltransferase (EC 2.7.8.8), encoded by APR47_RS21410 or APR47_RS09390.
- H+ + Phosphatidylserine (14-methyl-pentadecanoyl, iso-C16) → CO2 + Phosphatidylethanolamine (14-methyl-pentadecanoyl, iso-C16) in the cytosol. isohexadecanoyl-phosphatidylserine decarboxylase (EC 4.1.1.65), encoded by APR47_RS27995.
- Glycerol 3-phosphate + fa11coa, Iso-C17:0 CoA Isoheptadecanoyl-CoA → 1-isoheptadecanoyl-sn-glycerol 3-phosphate (15-methyl-hexadecanoyl, iso-C17) + CoA in the cytosol. isoheptadecanoyl-glycerol-3-phosphate O-acyltransferase (EC 2.3.1.15), encoded by APR47_RS31430 and APR47_RS08855.
- 1-isoheptadecanoyl-sn-glycerol 3-phosphate (15-methyl-hexadecanoyl, iso-C17) + fa11coa, Iso-C17:0 CoA Isoheptadecanoyl-CoA → CoA + 1,2-diisoheptadecanoyl-sn-glycerol 3-phosphate (15-methyl-hexadecanoyl, iso-C17) in the cytosol. isoheptadecanoyl-1-acylglycerol-3-phosphate O-acyltransferase (EC 2.3.1.51), encoded by APR47_RS28315 or APR47_RS18460 or APR47_RS05995.
- CTP + H+ + 1,2-diisoheptadecanoyl-sn-glycerol 3-phosphate (15-methyl-hexadecanoyl, iso-C17) → CDP-1,2-diisoheptadecanoylglycerol (15-methyl-hexadecanoyl, iso-C17) + Diphosphate in the cytosol. isoheptadecanoyl-phosphatidate cytidylyltransferase (EC 2.7.7.41), encoded by APR47_RS18465 or APR47_RS20390 or APR47_RS28320.
- CDP-1,2-diisoheptadecanoylglycerol (15-methyl-hexadecanoyl, iso-C17) + Glycerol 3-phosphate → CMP + H+ + Phosphatidylglycerophosphate (15-methyl-hexadecanoyl, iso-C17) in the cytosol. isoheptadecanoyl-CDPdiacylglycerolsn-glycerol-3-phosphate 3-phosphatidyltransferase (EC 2.7.8.5), encoded by APR47_RS18440 or APR47_RS05265.
- H2O + Phosphatidylglycerophosphate (15-methyl-hexadecanoyl, iso-C17) → Phosphatidylglycerol (15-methyl-hexadecanoyl, iso-C17) + phosphate in the cytosol. isoheptadecanoyl-Phosphatidylglycerophosphate phosphohydrolase (EC 3.1.3.27), encoded by APR47_RS30115 or APR47_RS22280.
- CDP-1,2-diisoheptadecanoylglycerol (15-methyl-hexadecanoyl, iso-C17) + L-serine → CMP + H+ + Phosphatidylserine (15-methyl-hexadecanoyl, iso-C17) in the cytosol. isoheptadecanoyl-CDPdiacylglycerol-serine O-phosphatidyltransferase (EC 2.7.8.8), encoded by APR47_RS09390 or APR47_RS21410.
- H+ + Phosphatidylserine (15-methyl-hexadecanoyl, iso-C17) → CO2 + Phosphatidylethanolamine (15-methyl-hexadecanoyl, iso-C17) in the cytosol. isoheptadecanoyl-phosphatidylserine decarboxylase (EC 4.1.1.65), encoded by APR47_RS27995.
- Glycerol 3-phosphate + NAD+ ⇌ Dihydroxyacetone phosphate + H+ + NADH in the cytosol. Glycerol-3-Phosphate Dehydrogenase (NAD) (EC 1.1.1.94), encoded by APR47_RS34090.
- Dihydroxyacetone phosphate + H2O → glycerone + phosphate in the cytosol. Alkaline Phosphatase (EC 3.1.3.1), encoded by APR47_RS25880 or APR47_RS21000 or APR47_RS45260 or APR47_RS45170 or APR47_RS40545 or APR47_RS20995.
- Glycerol 3-phosphate + NADP+ → Dihydroxyacetone phosphate + H+ + NADPH in the cytosol. glycerol-3-phosphate dehydrogenase (NADP) (EC 1.1.1.94), encoded by APR47_RS34090.
- Glycerol 3-phosphate + Ubiquinone-8 → Dihydroxyacetone phosphate + Ubiquinol-8 in the cytosol. glycerol-3-phosphate dehydrogenase (ubiquinone-8) (EC 1.1.99.5), encoded by APR47_RS14350.
- Glycerol 3-phosphate + Menaquinone 8 → Dihydroxyacetone phosphate + Menaquinol 8 in the cytosol. glycerol-3-phosphate dehydrogenase (menaquinone-8) (EC 1.1.99.5), encoded by APR47_RS14350.
- 2-Demethylmenaquinone 8 + Glycerol 3-phosphate → 2-Demethylmenaquinol 8 + Dihydroxyacetone phosphate in the cytosol. glycerol-3-phosphate dehydrogenase (demethylmenaquinone-8) (EC 1.1.99.5), encoded by APR47_RS14350.
- FAD + Glycerol 3-phosphate → Dihydroxyacetone phosphate + FADH2 in the cytosol. glycerol 3 phosphate dehydrogenase FAD irreversible, encoded by APR47_RS14350.
- CDP-1,2-ditetradecanoylglycerol + L-serine → CMP + H+ + phosphatidylserine (ditetradecanoyl, n-C14:0) in the cytosol. Phosphatidylserine syntase (n-C14:0) (EC 2.7.8.8), encoded by APR47_RS21410 or APR47_RS09390.
- H+ + phosphatidylserine (ditetradecanoyl, n-C14:0) → CO2 + phosphatidylethanolamine (ditetradecanoyl, n-C14:0) in the cytosol. Phosphatidylserine decarboxylase (n-C14:0) (EC 4.1.1.65), encoded by APR47_RS27995.
- 1,2-Diacyl-sn-glycerol (didodecanoyl, n-C12:0) + ATP → ADP + H+ + 1,2-didodecanoyl-sn-glycerol 3-phosphate in the cytosol. diacylglycerol kinase (n-C12:0) (EC 2.7.1.107), encoded by APR47_RS09350.
- 1,2-Diacyl-sn-glycerol (ditetradecanoyl, n-C14:0) + ATP → ADP + H+ + 1,2-ditetradecanoyl-sn-glycerol 3-phosphate in the cytosol. diacylglycerol kinase (n-C14:0) (EC 2.7.1.107), encoded by APR47_RS09350.
- 1,2-Diacyl-sn-glycerol (ditetradec-7-enoyl, n-C14:1) + ATP → ADP + H+ + 1,2-ditetradec-7-enoyl-sn-glycerol 3-phosphate in the cytosol. diacylglycerol kinase (n-C14:1) (EC 2.7.1.107), encoded by APR47_RS09350.
- 1,2-Diacyl-sn-glycerol (dihexadecanoyl, n-C16:0) + ATP → ADP + H+ + 1,2-dihexadecanoyl-sn-glycerol 3-phosphate in the cytosol. diacylglycerol kinase (n-C16:0) (EC 2.7.1.107), encoded by APR47_RS09350.
- 1,2-Diacyl-sn-glycerol (dihexadec-9-enoyl, n-C16:1) + ATP → ADP + H+ + 1,2-dihexadec-9-enoyl-sn-glycerol 3-phosphate in the cytosol. diacylglycerol kinase (n-C16:1) (EC 2.7.1.107), encoded by APR47_RS09350.
- 1,2-Diacyl-sn-glycerol (dioctadecanoyl, n-C18:0) + ATP → ADP + H+ + 1,2-dioctadecanoyl-sn-glycerol 3-phosphate in the cytosol. diacylglycerol kinase (n-C18:0) (EC 2.7.1.107), encoded by APR47_RS09350.
- 1,2-Diacyl-sn-glycerol (dioctadec-11-enoyl, n-C18:1) + ATP → ADP + H+ + 1,2-dioctadec-11-enoyl-sn-glycerol 3-phosphate in the cytosol. diacylglycerol kinase (n-C18:1) (EC 2.7.1.107), encoded by APR47_RS09350.
- sn-Glycero-3-phosphocholine + H2O → Choline + Glycerol 3-phosphate + H+ in the cytosol. Glycerophosphodiester Phosphodiesterase (Glycerophosphocholine) (EC 3.1.4.2, 3.1.4.46), encoded by APR47_RS26890 or APR47_RS44390 or APR47_RS42915 or APR47_RS31575 or APR47_RS20200 or APR47_RS15140.
- 1,2-Dianteisoheptadecanoyl-sn-glycerol + ATP → ADP + H+ + 1,2-dianteisoheptadecanoyl-sn-glycerol 3-phosphate (14-methyl-hexadecanoyl, anteiso-C17) in the cytosol. anteisoheptadecanoyl-Diacylglycerol kinase (EC 2.7.1.107), encoded by APR47_RS09350.
- 1,2-Dianteisopentadecanoyl-sn-glycerol + ATP → ADP + H+ + 1,2-dianteisopentadecanoyl-sn-glycerol 3-phosphate (12-methyl-tetradecanoyl, anteiso-C15) in the cytosol. anteisopentadecanoyl-Diacylglycerol kinase (EC 2.7.1.107), encoded by APR47_RS09350.
- 1,2-Diisoheptadecanoyl-sn-glycerol + ATP → ADP + H+ + 1,2-diisoheptadecanoyl-sn-glycerol 3-phosphate (15-methyl-hexadecanoyl, iso-C17) in the cytosol. isoheptadecanoyl-Diacylglycerol kinase (EC 2.7.1.107), encoded by APR47_RS09350.
- 1,2-Diisohexadecanoyl-sn-glycerol + ATP → ADP + H+ + 1,2-diisohexadecanoyl-sn-glycerol 3-phosphate (14-methyl-pentadecanoyl, iso-C16) in the cytosol. isohexadecanoyl-Diacylglycerol kinase (EC 2.7.1.107), encoded by APR47_RS09350.
- 1,2-Diisopentadecanoyl-sn-glycerol + ATP → ADP + H+ + 1,2-diisopentadecanoyl-sn-glycerol 3-phosphate (13-methyl-tetradecanoyl, iso-C15) in the cytosol. isopentadecanoyl-Diacylglycerol kinase (EC 2.7.1.107), encoded by APR47_RS09350.
- 1,2-Diisotetradecanoyl-sn-glycerol + ATP → ADP + H+ + 1,2-diisotetradecanoyl-sn-glycerol 3-phosphate (12-methyl-tridecanoyl, iso-C14) in the cytosol. isotetradecanoyl-Diacylglycerol kinase (EC 2.7.1.107), encoded by APR47_RS09350.
- 1-Acyl-sn-glycero-3-phosphoethanolamine (n-C12:0) + H2O → laurate + sn-Glycero-3-phosphoethanolamine + H+ in the cytosol. Lysophospholipase L1 (2-acylglycerophosphoethanolamine, n-C12:0) (EC 3.1.1.5), encoded by APR47_RS40455 or APR47_RS24425.
- sn-Glycero-3-phosphoethanolamine + H2O → Ethanolamine + Glycerol 3-phosphate + H+ in the cytosol. Glycerophosphodiester phosphodiesterase (Glycerophosphoethanolamine) (EC 3.1.4.46), encoded by APR47_RS31575 or APR47_RS15140 or APR47_RS20200 or APR47_RS26890 or APR47_RS42915 or APR47_RS44390.
- 1-Acyl-sn-glycero-3-phosphoethanolamine (n-C14:0) + H2O → sn-Glycero-3-phosphoethanolamine + H+ + tetradecanoate (n-C14:0) in the cytosol. Lysophospholipase L1 (2-acylglycerophosphoethanolamine, n-C14:0) (EC 3.1.1.5), encoded by APR47_RS40455 or APR47_RS24425.
- 1-Acyl-sn-glycero-3-phosphoethanolamine (n-C14:1) + H2O → sn-Glycero-3-phosphoethanolamine + H+ + tetradecenoate (n-C14:1) in the cytosol. Lysophospholipase L1 (2-acylglycerophosphoethanolamine, n-C14:1) (EC 3.1.1.5), encoded by APR47_RS24425 or APR47_RS40455.
- 1-Acyl-sn-glycero-3-phosphoethanolamine (n-C16:0) + H2O → sn-Glycero-3-phosphoethanolamine + H+ + Hexadecanoate (n-C16:0) in the cytosol. Lysophospholipase L1 (2-acylglycerophosphoethanolamine, n-C16:0) (EC 3.1.1.5), encoded by APR47_RS40455 or APR47_RS24425.
- 1-Acyl-sn-glycero-3-phosphoethanolamine (n-C16:1) + H2O → sn-Glycero-3-phosphoethanolamine + H+ + Hexadecenoate (n-C16:1) in the cytosol. Lysophospholipase L1 (2-acylglycerophosphoethanolamine, n-C16:1) (EC 3.1.1.5), encoded by APR47_RS24425 or APR47_RS40455.
- 1-Acyl-sn-glycero-3-phosphoethanolamine (n-C18:0) + H2O → sn-Glycero-3-phosphoethanolamine + H+ + octadecanoate (n-C18:0) in the cytosol. Lysophospholipase L1 (2-acylglycerophosphoethanolamine, n-C18:0) (EC 3.1.1.5), encoded by APR47_RS24425 or APR47_RS40455.
- 1-Acyl-sn-glycero-3-phosphoethanolamine (n-C18:1) + H2O → sn-Glycero-3-phosphoethanolamine + H+ + octadecenoate (n-C18:1) in the cytosol. Lysophospholipase L1 (2-acylglycerophosphoethanolamine, n-C18:1) (EC 3.1.1.5), encoded by APR47_RS40455 or APR47_RS24425.
- 1-Acyl-sn-glycero-3-phosphoglycerol (n-C12:0) + H2O → laurate + Glycerophosphoglycerol + H+ in the cytosol. Lysophospholipase L1 (2-acylglycerophosphoglycerol, n-C12:0) (EC 3.1.1.5), encoded by APR47_RS24425 or APR47_RS40455.
- Glycerophosphoglycerol + H2O → Glycerol 3-phosphate + Glycerol + H+ in the cytosol. Glycerophosphodiester phosphodiesterase (Glycerophosphoglycerol) (EC 3.1.4.46), encoded by APR47_RS20200 or APR47_RS15140 or APR47_RS31575 or APR47_RS44390 or APR47_RS42915 or APR47_RS26890.
- 1-Acyl-sn-glycero-3-phosphoglycerol (n-C14:0) + H2O → Glycerophosphoglycerol + H+ + tetradecanoate (n-C14:0) in the cytosol. Lysophospholipase L1 (2-acylglycerophosphoglycerol, n-C14:0) (EC 3.1.1.5), encoded by APR47_RS24425 or APR47_RS40455.
- 1-Acyl-sn-glycero-3-phosphoglycerol (n-C14:1) + H2O → Glycerophosphoglycerol + H+ + tetradecenoate (n-C14:1) in the cytosol. Lysophospholipase L1 (2-acylglycerophosphoglycerol, n-C14:1) (EC 3.1.1.5), encoded by APR47_RS24425 or APR47_RS40455.
- 1-Acyl-sn-glycero-3-phosphoglycerol (n-C16:0) + H2O → Glycerophosphoglycerol + H+ + Hexadecanoate (n-C16:0) in the cytosol. Lysophospholipase L1 (2-acylglycerophosphoglycerol, n-C16:0) (EC 3.1.1.5), encoded by APR47_RS24425 or APR47_RS40455.
- 1-Acyl-sn-glycero-3-phosphoglycerol (n-C16:1) + H2O → Glycerophosphoglycerol + H+ + Hexadecenoate (n-C16:1) in the cytosol. Lysophospholipase L1 (2-acylglycerophosphoglycerol, n-C16:1) (EC 3.1.1.5), encoded by APR47_RS40455 or APR47_RS24425.
- 1-Acyl-sn-glycero-3-phosphoglycerol (n-C18:0) + H2O → Glycerophosphoglycerol + H+ + octadecanoate (n-C18:0) in the cytosol. Lysophospholipase L1 (2-acylglycerophosphoglycerol, n-C18:0) (EC 3.1.1.5), encoded by APR47_RS24425 or APR47_RS40455.
- 1-Acyl-sn-glycero-3-phosphoglycerol (n-C18:1) + H2O → Glycerophosphoglycerol + H+ + octadecenoate (n-C18:1) in the cytosol. Lysophospholipase L1 (2-acylglycerophosphoglycerol, n-C18:1) (EC 3.1.1.5), encoded by APR47_RS24425 or APR47_RS40455.
- 2-dodecanoyl-sn-glycerol 3-phosphate + H2O → laurate + Glycerol 3-phosphate + 2 H+ in the cytosol. Lysophospholipase L2 (2-acylglycerophosphotidate, n-C12:0) (EC 3.1.1.5), encoded by APR47_RS24425 or APR47_RS40455.
- 2-tetradecanoyl-sn-glycerol 3-phosphate + H2O → Glycerol 3-phosphate + 2 H+ + tetradecanoate (n-C14:0) in the cytosol. Lysophospholipase L2 (2-acylglycerophosphotidate, n-C14:0) (EC 3.1.1.5), encoded by APR47_RS24425 or APR47_RS40455.
- 2-tetradec-7-enoyl-sn-glycerol 3-phosphate + H2O → Glycerol 3-phosphate + 2 H+ + tetradecenoate (n-C14:1) in the cytosol. Lysophospholipase L2 (2-acylglycerophosphotidate, n-C14:1) (EC 3.1.1.5), encoded by APR47_RS24425 or APR47_RS40455.
- 2-hexadecanoyl-sn-glycerol 3-phosphate + H2O → Glycerol 3-phosphate + 2 H+ + Hexadecanoate (n-C16:0) in the cytosol. Lysophospholipase L2 (2-acylglycerophosphotidate, n-C16:0) (EC 3.1.1.5), encoded by APR47_RS40455 or APR47_RS24425.
- 2-hexadec-9-enoyl-sn-glycerol 3-phosphate + H2O → Glycerol 3-phosphate + 2 H+ + Hexadecenoate (n-C16:1) in the cytosol. Lysophospholipase L2 (2-acylglycerophosphotidate, n-C16:1) (EC 3.1.1.5), encoded by APR47_RS40455 or APR47_RS24425.
- 2-octadecanoyl-sn-glycerol 3-phosphate + H2O → Glycerol 3-phosphate + 2 H+ + octadecanoate (n-C18:0) in the cytosol. Lysophospholipase L2 (2-acylglycerophosphotidate, n-C18:0) (EC 3.1.1.5), encoded by APR47_RS40455 or APR47_RS24425.
- 2-octadec-11-enoyl-sn-glycerol 3-phosphate + H2O → Glycerol 3-phosphate + 2 H+ + octadecenoate (n-C18:1) in the cytosol. Lysophospholipase L2 (2-acylglycerophosphotidate, n-C18:1) (EC 3.1.1.5), encoded by APR47_RS24425 or APR47_RS40455.
- 2-Acyl-sn-glycero-3-phosphoethanolamine (n-C12:0) + H2O → laurate + sn-Glycero-3-phosphoethanolamine + H+ in the cytosol. Lysophospholipase L2 (2-acylglycerophosphoethanolamine, n-C12:0) (EC 3.1.1.5), encoded by APR47_RS24425 or APR47_RS40455.
- 2-Acyl-sn-glycero-3-phosphoethanolamine (n-C14:0) + H2O → sn-Glycero-3-phosphoethanolamine + H+ + tetradecanoate (n-C14:0) in the cytosol. Lysophospholipase L2 (2-acylglycerophosphoethanolamine, n-C14:0) (EC 3.1.1.5), encoded by APR47_RS40455 or APR47_RS24425.
- 2-Acyl-sn-glycero-3-phosphoethanolamine (n-C14:1) + H2O → sn-Glycero-3-phosphoethanolamine + H+ + tetradecenoate (n-C14:1) in the cytosol. Lysophospholipase L2 (2-acylglycerophosphoethanolamine, n-C14:1) (EC 3.1.1.5), encoded by APR47_RS24425 or APR47_RS40455.
- 2-Acyl-sn-glycero-3-phosphoethanolamine (n-C16:0) + H2O → sn-Glycero-3-phosphoethanolamine + H+ + Hexadecanoate (n-C16:0) in the cytosol. Lysophospholipase L2 (2-acylglycerophosphoethanolamine, n-C16:0) (EC 3.1.1.5), encoded by APR47_RS40455 or APR47_RS24425.
- 2-Acyl-sn-glycero-3-phosphoethanolamine (n-C16:1) + H2O → sn-Glycero-3-phosphoethanolamine + H+ + Hexadecenoate (n-C16:1) in the cytosol. Lysophospholipase L2 (2-acylglycerophosphoethanolamine, n-C16:1) (EC 3.1.1.5), encoded by APR47_RS24425 or APR47_RS40455.
- 2-Acyl-sn-glycero-3-phosphoethanolamine (n-C18:0) + H2O → sn-Glycero-3-phosphoethanolamine + H+ + octadecanoate (n-C18:0) in the cytosol. Lysophospholipase L2 (2-acylglycerophosphoethanolamine, n-C18:0) (EC 3.1.1.5), encoded by APR47_RS24425 or APR47_RS40455.
- 2-Acyl-sn-glycero-3-phosphoethanolamine (n-C18:1) + H2O → sn-Glycero-3-phosphoethanolamine + H+ + octadecenoate (n-C18:1) in the cytosol. Lysophospholipase L2 (2-acylglycerophosphoethanolamine, n-C18:1) (EC 3.1.1.5), encoded by APR47_RS24425 or APR47_RS40455.
- 2-Acyl-sn-glycero-3-phosphoglycerol (n-C12:0) + H2O → laurate + Glycerophosphoglycerol + H+ in the cytosol. Lysophospholipase L2 (2-acylglycerophosphoglycerol, n-C12:0) (EC 3.1.1.5), encoded by APR47_RS24425 or APR47_RS40455.
- 2-Acyl-sn-glycero-3-phosphoglycerol (n-C14:0) + H2O → Glycerophosphoglycerol + H+ + tetradecanoate (n-C14:0) in the cytosol. Lysophospholipase L2 (2-acylglycerophosphoglycerol, n-C14:0) (EC 3.1.1.5), encoded by APR47_RS40455 or APR47_RS24425.
- 2-Acyl-sn-glycero-3-phosphoglycerol (n-C14:1) + H2O → Glycerophosphoglycerol + H+ + tetradecenoate (n-C14:1) in the cytosol. Lysophospholipase L2 (2-acylglycerophosphoglycerol, n-C14:1) (EC 3.1.1.5), encoded by APR47_RS24425 or APR47_RS40455.
- 2-Acyl-sn-glycero-3-phosphoglycerol (n-C16:0) + H2O → Glycerophosphoglycerol + H+ + Hexadecanoate (n-C16:0) in the cytosol. Lysophospholipase L2 (2-acylglycerophosphoglycerol, n-C16:0) (EC 3.1.1.5), encoded by APR47_RS24425 or APR47_RS40455.
- 2-Acyl-sn-glycero-3-phosphoglycerol (n-C16:1) + H2O → Glycerophosphoglycerol + H+ + Hexadecenoate (n-C16:1) in the cytosol. Lysophospholipase L2 (2-acylglycerophosphoglycerol, n-C16:1) (EC 3.1.1.5), encoded by APR47_RS40455 or APR47_RS24425.
- 2-Acyl-sn-glycero-3-phosphoglycerol (n-C18:0) + H2O → Glycerophosphoglycerol + H+ + octadecanoate (n-C18:0) in the cytosol. Lysophospholipase L2 (2-acylglycerophosphoglycerol, n-C18:0) (EC 3.1.1.5), encoded by APR47_RS24425 or APR47_RS40455.
- 2-Acyl-sn-glycero-3-phosphoglycerol (n-C18:1) + H2O → Glycerophosphoglycerol + H+ + octadecenoate (n-C18:1) in the cytosol. Lysophospholipase L2 (2-acylglycerophosphoglycerol, n-C18:1) (EC 3.1.1.5), encoded by APR47_RS40455 or APR47_RS24425.